CTP biosynthesis via de novo pathway in Staphylothermus hellenicus DSM 12710

Class: Pyrimidine metabolism. Proteins placed by automatic annotation (unreviewed entries).

Sub-pathway: UDP from UMP (UMPK route)
Step 1 of 1: UMP kinase (EC 2.7.4.22). Genes: pyrH (Shell_0016, D7DAH1)
  UMP + ATP = UDP + ADP [RHEA:24400]

Sub-pathway: CTP from UDP
Step 2 of 2: CTP synthase (glutamine hydrolyzing) (EC 6.3.4.2). Genes: pyrG (Shell_0220, D7DB14)
  UTP + L-glutamine + ATP + H2O = CTP + L-glutamate + ADP + phosphate + 2 H(+) [RHEA:26426]
  L-glutamine + H2O = L-glutamate + NH4(+) [RHEA:15889]
  UTP + NH4(+) + ATP = CTP + ADP + phosphate + 2 H(+) [RHEA:16597]
